Tetrahydrofolate biosynthesis in Koleobacter methoxysyntrophicus

Class: Cofactor biosynthesis. Proteins placed by automatic annotation (unreviewed entries).

Sub-pathway: 2-amino-4-hydroxy-6-hydroxymethyl-7,8-dihydropteridine diphosphate from 7,8-dihydroneopterin triphosphate
Step 4 of 4: 2-amino-4-hydroxy-6-hydroxymethyldihydropteridine diphosphokinase (EC 2.7.6.3). Genes: sulD (H0A61_01183, A0A8A0RML2)
  6-hydroxymethyl-7,8-dihydropterin + ATP = (7,8-dihydropterin-6-yl)methyl diphosphate + AMP + H(+) [RHEA:11412]

Sub-pathway: 7,8-dihydrofolate from 2-amino-4-hydroxy-6-hydroxymethyl-7,8-dihydropteridine diphosphate and 4-aminobenzoate
Step 1 of 2: dihydropteroate synthase (EC 2.5.1.15). Genes: folP (H0A61_01182, A0A8A0RN11)
  (7,8-dihydropterin-6-yl)methyl diphosphate + 4-aminobenzoate = 7,8-dihydropteroate + diphosphate [RHEA:19949]
